Beta-alanine biosynthesis in Bicyclus anynana

Class: Amino-acid biosynthesis. Proteins placed by automatic annotation (unreviewed entries).

Member: dihydropyrimidine dehydrogenase (NADP(+)) (EC 1.3.1.2). Genes: LOC112053762 (A0A6J1NMX9)
  5,6-dihydrouracil + NADP(+) = uracil + NADPH + H(+) [RHEA:18093]
